L-arginine degradation via AST pathway in Paraburkholderia largidicola

Class: Amino-acid degradation. Proteins placed by automatic annotation (unreviewed entries).

Sub-pathway: L-glutamate and succinate from L-arginine
Step 2 of 5: N-succinylarginine dihydrolase (EC 3.5.3.23). Genes: astB (PPGU16_19980, A0A7I8BL46)
  N(2)-succinyl-L-arginine + 2 H2O + 2 H(+) = N(2)-succinyl-L-ornithine + 2 NH4(+) + CO2 [RHEA:19533]
Step 4 of 5: succinylglutamate-semialdehyde dehydrogenase (EC 1.2.1.71). Genes: astD (PPGU16_19990, A0A7I8BJX8)
  N-succinyl-L-glutamate 5-semialdehyde + NAD(+) + H2O = N-succinyl-L-glutamate + NADH + 2 H(+) [RHEA:10812]
Step 5 of 5: succinylglutamate desuccinylase (EC 3.5.1.96). Genes: astE (PPGU16_19970, A0A7I8BL94)
  N-succinyl-L-glutamate + H2O = L-glutamate + succinate [RHEA:15169]
